L-serine biosynthesis in Halopiger aswanensis

Class: Amino-acid biosynthesis. Proteins placed by automatic annotation (unreviewed entries).

Sub-pathway: L-serine from 3-phospho-D-glycerate
Step 1 of 3: phosphoglycerate dehydrogenase (EC 1.1.1.95). Genes: ATJ93_3578 (A0A3R7DC95)
  (2R)-3-phosphoglycerate + NAD(+) = 3-phosphooxypyruvate + NADH + H(+) [RHEA:12641]

Not placed at a step:
Other members. Genes: ATJ93_3580 (A0A3R7HX19)
